Reactions with no subsystem in Bacillus flexus 27Col1 1E
Subsystem of AGORA2 Bacillus flexus 27Col1 1E, a genome-scale metabolic model of Bacillus flexus 27Col1 1E, version 2.01. It holds 24 reactions and 47 genes.

1. ATP synthase (four protons for one ATP), EC 3.6.3.14
   ADP [cytosol] + 4 proton [extracellular space] + hydrogenphosphate [cytosol] → ATP [cytosol] + Water [cytosol] + 3 proton [cytosol]
   Genes: g.209156.CDS.4557 and g.209156.CDS.4403 and g.209156.CDS.4598 and g.209156.CDS.4270 and g.209156.CDS.4679 and g.209156.CDS.4683 and g.209156.CDS.4967 and g.209156.CDS.4555 and g.209156.CDS.4634

2. cytochrome oxidase bd (ubiquinol-8: 2 protons), EC 1.10.3.14
   2 proton [cytosol] + 0.5 O2 [cytosol] + Ubiquinol-8 [cytosol] → Water [cytosol] + 2 proton [extracellular space] + Ubiquinone-8 [cytosol]
   Genes: g.209156.CDS.4778 or g.209156.CDS.4902 or ((g.209156.CDS.2602 or g.209156.CDS.4137) and (g.209156.CDS.4538 or g.209156.CDS.2492)) or (g.209156.CDS.2292 and unknown genes and g.209156.CDS.4695 and unknown gene and (g.209156.CDS.1167 or g.209156.CDS.4368) and unknown genes

3. menaquinol oxidase (7:2 protons), EC 1.10.3.12
   4 proton [cytosol] + Menaquinol 7 [cytosol] + 0.5 O2 [cytosol] → Water [cytosol] + 4 proton [extracellular space] + Menaquinone 7 [cytosol]
   Genes: g.209156.CDS.2059 and (g.209156.CDS.4092 or g.209156.CDS.2155) and (g.209156.CDS.2778 or g.209156.CDS.4139) and g.209156.CDS.2377

4. Cytochrome-c reductase (menaquinol 7: 3 protons), EC 1.10.2.2
   2 Ferricytochrome c [cytosol] + proton [cytosol] + Menaquinol 7 [cytosol] ⇌ 2 Ferrocytochrome C [cytosol] + 3 proton [extracellular space] + Menaquinone 7 [cytosol]
   Genes: g.209156.CDS.1932 and g.209156.CDS.1087 and g.209156.CDS.1308

5. cytochrome-c oxidase (2 protons), EC 1.9.3.1
   2 Ferrocytochrome C + 2 proton + 0.5 O2 → 2 Ferricytochrome c + Water  (cytosol)
   Genes: g.209156.CDS.349 or g.209156.CDS.717 or g.209156.CDS.472 or g.209156.CDS.592

6. cytochrome-c oxidase (H+/e- = 2), EC 1.9.3.1
   2 Ferrocytochrome C [cytosol] + 6 proton [cytosol] + 0.5 O2 [cytosol] → 2 Ferricytochrome c [cytosol] + Water [cytosol] + 4 proton [extracellular space]
   Genes: g.209156.CDS.717 and g.209156.CDS.592 and g.209156.CDS.472 and g.209156.CDS.349

7. FMNH2-dependent monooxygenase, EC 1.14.14.5
   Reduced FMN + Isethionic acid + O2 → FMN + glycolaldehyde + Water + proton + Sulfite  (cytosol)
   Genes: g.209156.CDS.3936 or g.209156.CDS.1080 or g.209156.CDS.2152

8. FMNH2-dependent monooxygenase (methanesulfonate), EC 1.14.14.34, 1.14.14.5, 1.14.14.
   Reduced FMN + methanesulfonate + O2 → formaldehyde + FMN + Water + proton + Sulfite  (cytosol)
   Genes: g.209156.CDS.1080 or g.209156.CDS.2152 or g.209156.CDS.3936

9. FMNH2-dependent monooxygenase (ethanesulfonate)
   ethanesulfonate + Reduced FMN + O2 → Acetaldehyde + FMN + Water + proton + Sulfite  (cytosol)
   Genes: g.209156.CDS.1080 or g.209156.CDS.2152 or g.209156.CDS.3936

10. FMNH2-dependent monooxygenase (butanesulfonate), EC 1.14.14.5
   butanesulfonate + Reduced FMN + O2 → Butanal + FMN + Water + proton + Sulfite  (cytosol)
   Genes: g.209156.CDS.3936 or g.209156.CDS.2152 or g.209156.CDS.1080

11. FMN-dependent monooxygenase (hexanesulfonate)
   Reduced FMN + hexanesulfonate + O2 → FMN + Water + proton + hexanal + Sulfite  (cytosol)
   Genes: g.209156.CDS.2152 or g.209156.CDS.1080 or g.209156.CDS.3936

12. FMNH2-dependent monooxygenase (sulfoacetate)
   Reduced FMN + O2 + sulfoacetate → FMN + glyoxylate + Water + proton + Sulfite  (cytosol)
   Genes: g.209156.CDS.1080 or g.209156.CDS.2152 or g.209156.CDS.3936

13. Fe2 NAD oxidoreductase
   2 Fe2+ + proton + Nicotinamide adenine dinucleotide ⇌ 2 Fe3+ + Nicotinamide adenine dinucleotide - reduced  (cytosol)
   Genes: g.209156.CDS.3687 or g.209156.CDS.2763

14. biomass100
   0.0079397 10-Formyltetrahydrofolate + 0.0079397 2-Demethylmenaquinone 8 + 0.0079397 5-Methyltetrahydrofolate + 0.0079397 acyl carrier protein + 0.0018061 Peptidoglycan polymer (n subunits) + 0.0079397 Adenosylcobalamin + 0.0018061 Anteisoheptadecanoyllipoteichoic acid (n=24), linked, unsubstituted + 0.0018061 Anteisoheptadecanoyllipoteichoic acid (n=24), linked, N-acetyl-D-glucosamine + 0.0018061 Anteisoheptadecanoyllipoteichoic acid (n=24), linked, D-alanine substituted + 0.0018061 Anteisoheptadecanoyllipoteichoic acid (n=24), linked, glucose substituted + 0.26756 L-alanine + 0.0079397 S-Adenosyl-L-methionine + 0.1934 L-arginine + 0.14833 L-asparagine + 0.14833 L-aspartate + 41.2914 ATP + 0.0079397 calcium(2+) + 0.0079397 Chloride + 0.0085871 cardiolipin (tetraoctadecanoyl, n-C18:0) + 0.0085871 cardiolipin (14-methyl-hexadecanoyl, anteiso-C17) + 0.0085871 cardiolipin (15-methyl-hexadecanoyl, iso-C17) + 0.0079397 Coenzyme A + 0.0079397 Co2+ + 0.026124 CTP + 0.0079397 Cu2+ + 0.056954 L-cysteine + 0.016745 dATP + 0.010132 dCTP + 0.010132 dGTP + DNA replication + 0.016745 dTTP + 0.0079397 Flavin adenine dinucleotide oxidized + 0.0079397 Fe2+ + 0.0079397 Fe3+ + 0.26101 L-glutamine + 0.26101 L-glutamate + 0.40933 Glycine + 0.0018061 glycerol teichoic acid (n=45), linked, unsubstituted + 0.0018061 glycerol teichoic acid (n=45), linked, D-ala substituted + 0.0018061 glycerol teichoic acid (n=45), linked, glucose substituted + 0.0079397 Reduced glutathione + 0.042403 GTP + 41.257 proton + 0.081948 L-histidine + 0.0018061 Isoheptadecanoyllipoteichoic acid (n=24), linked, unsubstituted + 0.0018061 Isoheptadecanoyllipoteichoic acid (n=24), linked, N-acetyl-D-glucosamine + 0.0018061 Isoheptadecanoyllipoteichoic acid (n=24), linked, D-alanine substituted + 0.0018061 Isoheptadecanoyllipoteichoic acid (n=24), linked, glucose substituted + 0.27043 L-isoleucine + 0.0079397 potassium + 0.34746 L-leucine + 0.3237 L-lysine + 0.1135 L-methionine + 0.0079397 magnesium + 0.0079397 Mn2+ + 0.0079397 Menaquinone 8 + 0.0079397 Nicotinamide adenine dinucleotide + 0.0079397 Nicotinamide adenine dinucleotide phosphate + 0.0085871 phosphatidylethanolamine (dioctadecanoyl, n-C18:0) + 0.0085871 Phosphatidylethanolamine (14-methyl-hexadecanoyl, anteiso-C17) + 0.0085871 Phosphatidylethanolamine (15-methyl-hexadecanoyl, iso-C17) + 0.0085871 Phosphatidylglycerol (dioctadecanoyl, n-C18:0) + 0.0085871 Phosphatidylglycerol (14-methyl-hexadecanoyl, anteiso-C17) + 0.0085871 Phosphatidylglycerol (15-methyl-hexadecanoyl, iso-C17) + 0.17619 L-phenylalanine + 0.0079397 Protoheme + 0.16103 L-proline + Protein biosynthesis + 0.0079397 Putrescine + 0.0079397 Pyridoxal 5-phosphate + 0.0079397 Ubiquinone-8 + 0.0079397 Riboflavin + RNA transcription + 0.21675 L-serine + 0.0079397 Siroheme + 0.0079397 sulfate + 0.0079397 Spermidine + 0.0018061 Stearoyllipoteichoic acid (n=24), linked, unsubstituted + 0.0018061 Stearoyllipoteichoic acid (n=24), linked, N-acetyl-D-glucosamine + 0.0018061 Stearoyllipoteichoic acid (n=24), linked, D-alanine substituted + 0.0018061 Stearoyllipoteichoic acid (n=24), linked, glucose substituted + 0.0018061 minor teichoic acid (acetylgalactosamine glucose phosphate, n=30) + 0.0079397 5,6,7,8-Tetrahydrofolate + 0.0079397 Thiamine diphosphate + 0.18684 L-threonine + 0.054496 L-tryptophan + 0.11104 L-tyrosine + 0.0018061 Undecaprenyl diphosphate + 0.001806 UDP-D-glucuronate + 0.028225 UTP + 0.30772 L-valine + 0.0079397 Zinc → 0.0072242 Peptidoglycan polymer (n-1 subunits) + 41.257 ADP + 0.0079397 apoprotein + Produced biomass + 0.0079397 Cobinamide + 0.0079397 5,6-Dimethylbenzimidazole + 45.354 Water + 41.2491 hydrogenphosphate + 0.1849 Diphosphate  (cytosol)

15. flavin reductase (NAD), EC 1.5.1.36, 1.5.1.41
   proton + Nicotinamide adenine dinucleotide - reduced + Riboflavin → Nicotinamide adenine dinucleotide + Reduced riboflavin  (cytosol)
   Genes: g.209156.CDS.4854

16. hydrogenase (ubiquinone-8: 2 protons), EC 1.12.99.6
   Hydrogen [cytosol] + 2 proton [cytosol] + Ubiquinone-8 [cytosol] → 2 proton [extracellular space] + Ubiquinol-8 [cytosol]
   Genes: unknown genes and (g.209156.CDS.4137 or g.209156.CDS.2602) and unknown genes

17. NADH dehydrogenase (ubiquinone-8 ), EC 1.6.5.3
   proton + Nicotinamide adenine dinucleotide - reduced + Ubiquinone-8 → Nicotinamide adenine dinucleotide + Ubiquinol-8  (cytosol)
   Genes: g.209156.CDS.4354 or g.209156.CDS.4764 or g.209156.CDS.912 or g.209156.CDS.3703

18. NADH dehydrogenase (demethylmenaquinone-8 & 0 protons), EC 1.6.5.3
   2-Demethylmenaquinone 8 + proton + Nicotinamide adenine dinucleotide - reduced → 2-Demethylmenaquinol 8 + Nicotinamide adenine dinucleotide  (cytosol)
   Genes: g.209156.CDS.4764 or g.209156.CDS.4354 or g.209156.CDS.912 or g.209156.CDS.3703

19. Nitrate reductase (Ubiquinol-8), EC 1.7.99.4
   2 proton [cytosol] + Nitrate [cytosol] + Ubiquinol-8 [cytosol] → Water [cytosol] + 2 proton [extracellular space] + Nitrite [cytosol] + Ubiquinone-8 [cytosol]
   Genes: g.209156.CDS.1888 or unknown genes and g.209156.CDS.5090)

20. nitrite Reductase (NADH), EC 1.7.1.15
   5 proton + 3 Nicotinamide adenine dinucleotide - reduced + Nitrite → 2 Water + 3 Nicotinamide adenine dinucleotide + Ammonium  (cytosol)
   Genes: g.209156.CDS.850 and (g.209156.CDS.524 or g.209156.CDS.1974) and g.209156.CDS.1888

21. Nitrite reductase (NADP), EC 1.7.1.4
   5 proton + 3 Nicotinamide adenine dinucleotide phosphate - reduced + Nitrite → 2 Water + 3 Nicotinamide adenine dinucleotide phosphate + Ammonium  (cytosol)
   Genes: (g.209156.CDS.1974 or g.209156.CDS.524) or g.209156.CDS.850

22. cytochrome oxidase bd (menaquinol-8: 2 protons), EC 1.10.3.12
   2 proton [cytosol] + Menaquinol 8 [cytosol] + 0.5 O2 [cytosol] → Water [cytosol] + 2 proton [extracellular space] + Menaquinone 8 [cytosol]
   Genes: (g.209156.CDS.2602 or g.209156.CDS.4137) or g.209156.CDS.4778 or (g.209156.CDS.4538 or g.209156.CDS.2492) or g.209156.CDS.2292 or g.209156.CDS.4902

23. NADH dehydrogenase (menaquinone-8 & 0 protons), EC 1.6.5.3
   proton + Menaquinone 8 + Nicotinamide adenine dinucleotide - reduced → Menaquinol 8 + Nicotinamide adenine dinucleotide  (cytosol)
   Genes: g.209156.CDS.912 or g.209156.CDS.4764 or g.209156.CDS.4354 or g.209156.CDS.3703

24. Nitrate reductase (Menaquinol-8), EC 1.7.99.4
   2 proton [cytosol] + Menaquinol 8 [cytosol] + Nitrate [cytosol] → Water [cytosol] + 2 proton [extracellular space] + Menaquinone 8 [cytosol] + Nitrite [cytosol]
   Genes: (g.209156.CDS.1974 or g.209156.CDS.524) or g.209156.CDS.1888

Genes: g.209156.CDS.4557, g.209156.CDS.4403, g.209156.CDS.4598, g.209156.CDS.4270, g.209156.CDS.4679, g.209156.CDS.4683, g.209156.CDS.4967, g.209156.CDS.4555, g.209156.CDS.4634, g.209156.CDS.349, g.209156.CDS.717, g.209156.CDS.472, g.209156.CDS.592, g.209156.CDS.1932, g.209156.CDS.1087, g.209156.CDS.1308, g.209156.CDS.4778, g.209156.CDS.4902, g.209156.CDS.2602, g.209156.CDS.4137, g.209156.CDS.4538, g.209156.CDS.2492, g.209156.CDS.2292, g.209156.CDS.4695, g.209156.CDS.1167, g.209156.CDS.4368, g.209156.CDS.2059, g.209156.CDS.4092, g.209156.CDS.2155, g.209156.CDS.2778, g.209156.CDS.4139, g.209156.CDS.2377, g.209156.CDS.3936, g.209156.CDS.1080, g.209156.CDS.2152, g.209156.CDS.3687, g.209156.CDS.2763, g.209156.CDS.4854, g.209156.CDS.912, g.209156.CDS.4764, g.209156.CDS.4354, g.209156.CDS.3703, g.209156.CDS.1888, g.209156.CDS.5090, g.209156.CDS.1974, g.209156.CDS.524, g.209156.CDS.850